CDP-diacylglycerol biosynthesis in Adhaeribacter rhizoryzae

Class: Phospholipid metabolism. Proteins placed by automatic annotation (unreviewed entries).

Sub-pathway: CDP-diacylglycerol from sn-glycerol 3-phosphate
Step 3 of 3: phosphatidate cytidylyltransferase (EC 2.7.7.41). Genes: F0145_14780 (A0A5M6D9V7)
  a 1,2-diacyl-sn-glycero-3-phosphate + CTP + H(+) = a CDP-1,2-diacyl-sn-glycerol + diphosphate [RHEA:16229]
